Transport in Staphylococcus schleiferi
Subsystem of KBase model GCF_001188915.1, a genome-scale metabolic model of Staphylococcus schleiferi. It holds 83 reactions and 76 genes.
The model file names no subsystems; reactions are grouped by the subsystem or pathway that their identifiers have in BiGG, VMH, KEGG or MetaCyc, so a group may be only a fragment of its pathway.

1. ADNt2r (rxn05318_c0)
   H+ [extracellular space] + Adenosine [extracellular space] <-> H+ [cytosol] + Adenosine [cytosol]
   Genes: RN70_RS11370

2. L-methionine R-oxide transport via ABC system (rxn05614_c0)
   H2O [cytosol] + ATP [cytosol] + L-methionine R-oxide [extracellular space] -> ADP [cytosol] + Phosphate [cytosol] + H+ [cytosol] + L-methionine R-oxide [cytosol]
   Genes: RN70_RS04260 and RN70_RS04255 and RN70_RS12100 and RN70_RS12105 and RN70_RS09995 and RN70_RS10000 and RN70_RS10005

3. Lead (Pb+2) ABC transporter (rxn10344_c0)
   H2O [cytosol] + ATP [cytosol] + Pb [cytosol] -> ADP [cytosol] + Phosphate [cytosol] + H+ [cytosol] + Pb [extracellular space]
   Genes: RN70_RS07795 and RN70_RS00235 and RN70_RS03980

4. arsenobetaine transport in via proton symport (rxn05505_c0)
   H+ [extracellular space] + ARSENOBETAINE [extracellular space] <-> H+ [cytosol] + ARSENOBETAINE [cytosol]
   Genes: RN70_RS07360 and RN70_RS03485 and RN70_RS03740

5. oligopeptide-transporting ATPase (rxn05542_c0), EC 3.6.3.23, 3.A.1.5.-
   H2O [cytosol] + ATP [cytosol] + L-alanylglycine [extracellular space] -> ADP [cytosol] + Phosphate [cytosol] + H+ [cytosol] + L-alanylglycine [cytosol]
   Genes: RN70_RS09335 or RN70_RS09345 or RN70_RS09340 or (RN70_RS09330 and RN70_RS02025)

6. deoxyuridine transport in via proton symport (rxn09685_c0)
   H+ [extracellular space] + Deoxyuridine [extracellular space] <-> H+ [cytosol] + Deoxyuridine [cytosol]
   Genes: RN70_RS11370

7. Dipeptide transport via ABC system (ala-thr) (rxn05545_c0), EC 3.A.1.5.-
   H2O [cytosol] + ATP [cytosol] + ala-L-Thr-L [extracellular space] -> ADP [cytosol] + Phosphate [cytosol] + H+ [cytosol] + ala-L-Thr-L [cytosol]
   Genes: RN70_RS09335 or RN70_RS09345 or RN70_RS09340 or (RN70_RS09330 and RN70_RS02025)

8. phosphate ABC transporter permease protein (rxn11268_c0)
   PPi [cytosol] + H+ [cytosol] -> PPi [extracellular space] + H+ [extracellular space]
   Genes: RN70_RS10725

9. Dipeptide transport via ABC system (ala-glu) (rxn05541_c0), EC 3.A.1.5.-
   H2O [cytosol] + ATP [cytosol] + ala-L-glu-L [extracellular space] -> ADP [cytosol] + Phosphate [cytosol] + H+ [cytosol] + ala-L-glu-L [cytosol]
   Genes: RN70_RS09335 or RN70_RS09345 or RN70_RS09340 or (RN70_RS09330 and RN70_RS02025)

10. salicin transport via PEP:Pyr PTS (rxn05647_c0)
   Phosphoenolpyruvate [cytosol] + Salicin [extracellular space] <-> Pyruvate [cytosol] + Salicin-6P [cytosol]
   Genes: RN70_RS08795

11. Lactose transport via PEP:Pyr PTS (rxn10865_c0)
   Phosphoenolpyruvate [cytosol] + LACT [extracellular space] <-> Pyruvate [cytosol] + Lactose-6-phosphate [cytosol]
   Genes: RN70_RS07220 or RN70_RS06915 or RN70_RS07220

12. INSt2r (rxn05316_c0)
   H+ [extracellular space] + Inosine [extracellular space] <-> H+ [cytosol] + Inosine [cytosol]
   Genes: RN70_RS11370

13. Transport of cytidine, extracellular (rxn05198_c0)
   H+ [extracellular space] + Cytidine [extracellular space] <-> H+ [cytosol] + Cytidine [cytosol]
   Genes: RN70_RS11370

14. glycerol-3-phosphate transport in via proton symport (rxn05578_c0)
   H+ [extracellular space] + Glycerol-3-phosphate [extracellular space] <-> H+ [cytosol] + Glycerol-3-phosphate [cytosol]
   Genes: RN70_RS03760

15. Transport of thymidine, extracellular (rxn05200_c0)
   H+ [extracellular space] + Thymidine [extracellular space] <-> H+ [cytosol] + Thymidine [cytosol]
   Genes: RN70_RS11370

16. Branched chain amino acid:H+ symporter (Leucine) (rxn05243_c0)
   H+ [extracellular space] + L-Leucine [extracellular space] <-> H+ [cytosol] + L-Leucine [cytosol]
   Genes: RN70_RS06835

17. oligopeptide-transporting ATPase (rxn05539_c0), EC 3.6.3.23, 3.A.1.5.-
   H2O [cytosol] + ATP [cytosol] + Cys-Gly [extracellular space] -> ADP [cytosol] + Phosphate [cytosol] + H+ [cytosol] + Cys-Gly [cytosol]
   Genes: RN70_RS09335 or RN70_RS09345 or RN70_RS09340 or (RN70_RS09330 and RN70_RS02025)

18. nickel transport via ABC system (rxn05174_c0), EC 3.6.3.24, 7.2.2.i
   H2O [cytosol] + ATP [cytosol] + Ni2+ [extracellular space] -> ADP [cytosol] + Phosphate [cytosol] + H+ [cytosol] + Ni2+ [cytosol]
   Genes: RN70_RS01820

19. oligopeptide-transporting ATPase (rxn05535_c0), EC 3.6.3.23, 3.A.1.5.-
   H2O [cytosol] + ATP [cytosol] + Gly-Met [extracellular space] -> ADP [cytosol] + Phosphate [cytosol] + H+ [cytosol] + Gly-Met [cytosol]
   Genes: RN70_RS09335 or RN70_RS09345 or RN70_RS09340 or (RN70_RS09330 and RN70_RS02025)

20. Glucose-6-phosphate transport via phosphate antiport (rxn05563_c0)
   2 Phosphate [cytosol] + D-glucose-6-phosphate [extracellular space] <-> 2 Phosphate [extracellular space] + D-glucose-6-phosphate [cytosol]
   Genes: RN70_RS01760

21. cytochrome oxidase bo3 (ubiquinol-8: 2.5 protons) (rxn10113_c0)
   0.5 O2 [cytosol] + 2.5 H+ [cytosol] + Ubiquinol-8 [cytosol] -> H2O [cytosol] + 2.5 H+ [extracellular space] + Ubiquinone-8 [cytosol]
   Genes: (RN70_RS08785 and RN70_RS08780) or RN70_RS08515 or (RN70_RS10560 and RN70_RS08915 and RN70_RS08905 and RN70_RS08910 and RN70_RS10565 and RN70_RS08920)

22. Transport of deoxyadenosine, extracellular (rxn05317_c0)
   H+ [extracellular space] + Deoxyadenosine [extracellular space] <-> H+ [cytosol] + Deoxyadenosine [cytosol]
   Genes: RN70_RS11370

23. Choline ABC transport (rxn05184_c0)
   H2O [cytosol] + ATP [cytosol] + Choline sulfate [extracellular space] -> ADP [cytosol] + Phosphate [cytosol] + H+ [cytosol] + Choline sulfate [cytosol]
   Genes: RN70_RS02395 and RN70_RS02390 and RN70_RS02400 and RN70_RS05175

24. oligopeptide-transporting ATPase (rxn05533_c0), EC 3.6.3.23, 3.A.1.5.-
   H2O [cytosol] + ATP [cytosol] + ala-L-asp-L [extracellular space] -> ADP [cytosol] + Phosphate [cytosol] + H+ [cytosol] + ala-L-asp-L [cytosol]
   Genes: RN70_RS09335 or RN70_RS09345 or RN70_RS09340 or (RN70_RS09330 and RN70_RS02025)

25. Transport of deoxycytidine, extracellular (rxn05205_c0)
   H+ [extracellular space] + Deoxycytidine [extracellular space] <-> H+ [cytosol] + Deoxycytidine [cytosol]
   Genes: RN70_RS11370

26. Branched chain amino acid:H+ symporter (Isoleucine) (rxn05244_c0)
   H+ [extracellular space] + L-Isoleucine [extracellular space] <-> H+ [cytosol] + L-Isoleucine [cytosol]
   Genes: RN70_RS06835

27. melibiose transport in via symport (rxn05612_c0)
   H+ [extracellular space] + Melibiose [extracellular space] <-> H+ [cytosol] + Melibiose [cytosol]
   Genes: RN70_RS00445 and RN70_RS01795

28. Gly-Phe ABC transporters (rxn12850_c0), EC 3.A.1.5.-
   H2O [cytosol] + ATP [cytosol] + Gly-Phe [extracellular space] -> ADP [cytosol] + Phosphate [cytosol] + H+ [cytosol] + Gly-Phe [cytosol]
   Genes: RN70_RS09335 or RN70_RS09345 or RN70_RS09340 or (RN70_RS09330 and RN70_RS02025)

29. ferrichrome transport via ABC system (rxn05188_c0)
   H2O [cytosol] + ATP [cytosol] + Ferrichrome [extracellular space] -> ADP [cytosol] + Phosphate [cytosol] + H+ [cytosol] + Ferrichrome [cytosol]
   Genes: (RN70_RS02185 and RN70_RS02180 and RN70_RS02175 and RN70_RS02190) or RN70_RS10780 or (RN70_RS03535 and RN70_RS03540) or RN70_RS03530

30. L-alanine transport in via proton symport (rxn05496_c0)
   L-Alanine [extracellular space] + H+ [extracellular space] <-> L-Alanine [cytosol] + H+ [cytosol]
   Genes: RN70_RS07325

31. Alanine-Sodium symporter (rxn05215_c0)
   L-Alanine [extracellular space] + Na+ [extracellular space] <-> L-Alanine [cytosol] + Na+ [cytosol]
   Genes: RN70_RS09215

32. Butyro-betaine ABC transport (rxn05193_c0)
   H2O [cytosol] + ATP [cytosol] + Butyro-betaine [extracellular space] -> ADP [cytosol] + Phosphate [cytosol] + H+ [cytosol] + Butyro-betaine [cytosol]
   Genes: RN70_RS10395

33. Gly-Cys ABC transporters (rxn12848_c0), EC 3.A.1.5.-
   H2O [cytosol] + ATP [cytosol] + Gly-Cys [extracellular space] -> ADP [cytosol] + Phosphate [cytosol] + H+ [cytosol] + Gly-Cys [cytosol]
   Genes: RN70_RS09335 or RN70_RS09345 or RN70_RS09340 or (RN70_RS09330 and RN70_RS02025)

34. deoxyguanosine transport in via proton symport (rxn09688_c0)
   H+ [extracellular space] + Deoxyguanosine [extracellular space] <-> H+ [cytosol] + Deoxyguanosine [cytosol]
   Genes: RN70_RS11370

35. Xanthine ion-coupled transport (rxn05202_c0), EC 2.A.40.-.-
   H+ [extracellular space] + XAN [extracellular space] <-> H+ [cytosol] + XAN [cytosol]
   Genes: RN70_RS12035

36. oligopeptide-transporting ATPase (rxn05547_c0), EC 3.6.3.23, 3.A.1.5.-
   H2O [cytosol] + ATP [cytosol] + Gly-Gln [extracellular space] -> ADP [cytosol] + Phosphate [cytosol] + H+ [cytosol] + Gly-Gln [cytosol]
   Genes: RN70_RS09335 or RN70_RS09345 or RN70_RS09340 or (RN70_RS09330 and RN70_RS02025)

37. allantoin transport in via proton symport (rxn05682_c0)
   H+ [extracellular space] + Allantoin [extracellular space] <-> H+ [cytosol] + Allantoin [cytosol]
   Genes: RN70_RS00195

38. riboflavin transport in via proton symport (rxn05645_c0)
   H+ [extracellular space] + Riboflavin [extracellular space] <-> H+ [cytosol] + Riboflavin [cytosol]
   Genes: RN70_RS06505

39. deoxyinosine transport in via proton symport (rxn09687_c0)
   H+ [extracellular space] + Deoxyinosine [extracellular space] <-> H+ [cytosol] + Deoxyinosine [cytosol]
   Genes: RN70_RS11370

40. iron (III) dicitrate transport via ABC system (rxn05557_c0)
   H2O [cytosol] + ATP [cytosol] + 2 Citrate [extracellular space] + fe3 [extracellular space] -> ADP [cytosol] + Phosphate [cytosol] + H+ [cytosol] + 2 Citrate [cytosol] + fe3 [cytosol]
   Genes: RN70_RS10970

41. Heme transport via ABC system (rxn05148_c0)
   H2O [cytosol] + ATP [cytosol] + Heme [extracellular space] -> ADP [cytosol] + Phosphate [cytosol] + Heme [cytosol] + H+ [cytosol]
   Genes: RN70_RS03535 and RN70_RS03530 and RN70_RS03540

42. D-alanine transport via proton symport (rxn05494_c0), EC 2.A.3.1.-
   H+ [extracellular space] + D-Alanine [extracellular space] <-> H+ [cytosol] + D-Alanine [cytosol]
   Genes: RN70_RS07325

43. cytosine transport in via proton symport (rxn05527_c0)
   H+ [extracellular space] + Cytosine [extracellular space] <-> H+ [cytosol] + Cytosine [cytosol]
   Genes: RN70_RS00195

44. Na+/malate symporter (rxn05207_c0)
   L-Malate [extracellular space] + Na+ [extracellular space] <-> L-Malate [cytosol] + Na+ [cytosol]
   Genes: RN70_RS01050

45. Maltose permease MAL31 (rxn05605_c0), EC 2.A.56.-.-
   H+ [extracellular space] + L-Malate [extracellular space] <-> H+ [cytosol] + L-Malate [cytosol]
   Genes: RN70_RS01050

46. Thiamine transporter (rxn09657_c0)
   H+ [extracellular space] + Thiamin [extracellular space] <-> H+ [cytosol] + Thiamin [cytosol]
   Genes: RN70_RS00195

47. monosaccharide-transporting ATPase (rxn05549_c0), EC 3.6.3.17
   H2O [cytosol] + ATP [cytosol] + Thyminose [extracellular space] -> ADP [cytosol] + Phosphate [cytosol] + H+ [cytosol] + Thyminose [cytosol]
   Genes: RN70_RS00635

48. Arsenate transporter (rxn05506_c0)
   Arsenate [cytosol] -> Arsenate [extracellular space]
   Genes: RN70_RS09305 and RN70_RS09235 and RN70_RS09310

49. Inorganic phosphate transporter (rxn05312_c0), EC 2.A.20.-.-
   Phosphate [cytosol] + H+ [cytosol] -> Phosphate [extracellular space] + H+ [extracellular space]
   Genes: RN70_RS10725

50. Gly-Try ABC transporters (rxn12851_c0), EC 3.A.1.5.-
   H2O [cytosol] + ATP [cytosol] + Gly-Tyr [extracellular space] -> ADP [cytosol] + Phosphate [cytosol] + H+ [cytosol] + Gly-Tyr [cytosol]
   Genes: RN70_RS09335 or RN70_RS09345 or RN70_RS09340 or (RN70_RS09330 and RN70_RS02025)

51. Proton sodium antiport (rxn05209_c0)
   H+ [cytosol] + Na+ [extracellular space] <-> H+ [extracellular space] + Na+ [cytosol]
   Genes: RN70_RS10885 or RN70_RS09250 or (RN70_RS09250 and RN70_RS03020)

52. Glycine betaine transport via proton symport, reversible (rxn05579_c0), EC 2.A.1.6.-
   H+ [extracellular space] + BET [extracellular space] <-> H+ [cytosol] + BET [cytosol]
   Genes: RN70_RS07360 and RN70_RS03485 and RN70_RS03740

53. cobalt transport in/out via permease (no H+) (rxn10474_c0)
   Co2+ [cytosol] <-> Co2+ [extracellular space]
   Genes: RN70_RS02605

54. arsenobetaine transport in via ABC system (rxn05504_c0)
   H2O [cytosol] + ATP [cytosol] + ARSENOBETAINE [extracellular space] -> ADP [cytosol] + Phosphate [cytosol] + H+ [cytosol] + ARSENOBETAINE [cytosol]
   Genes: RN70_RS10395

55. L-methionine S-oxide transport via ABC system (rxn05613_c0)
   H2O [cytosol] + ATP [cytosol] + L-Methionine S-oxide [extracellular space] -> ADP [cytosol] + Phosphate [cytosol] + H+ [cytosol] + L-Methionine S-oxide [cytosol]
   Genes: RN70_RS04260 and RN70_RS04255 and RN70_RS12100 and RN70_RS12105 and RN70_RS09995 and RN70_RS10000 and RN70_RS10005

56. Transport of a-ketoglutarate, extracellular (rxn05493_c0), EC 2.A.1.6.-
   2-Oxoglutarate [extracellular space] + H+ [extracellular space] <-> 2-Oxoglutarate [cytosol] + H+ [cytosol]
   Genes: RN70_RS01050 or RN70_RS10080

57. oligopeptide-transporting ATPase (rxn05544_c0), EC 3.6.3.23, 3.A.1.5.-
   H2O [cytosol] + ATP [cytosol] + Ala-Leu [extracellular space] -> ADP [cytosol] + Phosphate [cytosol] + H+ [cytosol] + Ala-Leu [cytosol]
   Genes: RN70_RS09335 or RN70_RS09345 or RN70_RS09340 or (RN70_RS09330 and RN70_RS02025)

58. oligopeptide-transporting ATPase (rxn05537_c0), EC 3.6.3.23
   H2O [cytosol] + ATP [cytosol] + gly-asp-L [extracellular space] -> ADP [cytosol] + Phosphate [cytosol] + H+ [cytosol] + gly-asp-L [cytosol]
   Genes: RN70_RS09335 or RN70_RS09345 or RN70_RS09340 or (RN70_RS09330 and RN70_RS02025)

59. Fe(III)dicitrate-ABC transport (rxn05189_c0), EC 3.6.3.34, 7.2.2.r
   H2O [cytosol] + ATP [cytosol] + Fe(III)dicitrate [extracellular space] -> ADP [cytosol] + Phosphate [cytosol] + H+ [cytosol] + Fe(III)dicitrate [cytosol]
   Genes: RN70_RS10970

60. nitrate transport in via proton symport (rxn05627_c0)
   H+ [extracellular space] + Nitrate [extracellular space] <-> H+ [cytosol] + Nitrate [cytosol]
   Genes: RN70_RS02565

61. Dipeptide transport via ABC system (gly-pro-L) (rxn05538_c0), EC 3.A.1.5.-
   H2O [cytosol] + ATP [cytosol] + gly-pro-L [extracellular space] -> ADP [cytosol] + Phosphate [cytosol] + H+ [cytosol] + gly-pro-L [cytosol]
   Genes: RN70_RS09335 or RN70_RS09345 or RN70_RS09340 or (RN70_RS09330 and RN70_RS02025)

62. sulfate transport in via proton symport (rxn05651_c0), EC 2.A.53.-.-
   Sulfate [extracellular space] + H+ [extracellular space] <-> Sulfate [cytosol] + H+ [cytosol]
   Genes: RN70_RS02870

63. D-ribose transport out via ABC system (rxn05644_c0), EC 3.A.1.2.-
   H2O [cytosol] + ATP [cytosol] + D-Ribose [cytosol] -> ADP [cytosol] + Phosphate [cytosol] + H+ [cytosol] + D-Ribose [extracellular space]
   Genes: RN70_RS00635

64. Gly-Leu ABC transporters (rxn12849_c0), EC 3.A.1.5.-
   H2O [cytosol] + ATP [cytosol] + Gly-Leu [extracellular space] -> ADP [cytosol] + Phosphate [cytosol] + H+ [cytosol] + Gly-Leu [cytosol]
   Genes: RN70_RS09335 or RN70_RS09345 or RN70_RS09340 or (RN70_RS09330 and RN70_RS02025)

65. Biotin ABC transporter (rxn05223_c0)
   H2O [cytosol] + ATP [cytosol] + BIOT [extracellular space] -> ADP [cytosol] + Phosphate [cytosol] + H+ [cytosol] + BIOT [cytosol]
   Genes: RN70_RS03085

66. ABC-type manganese permease complex (rxn05149_c0), EC 3.6.3.35, 3.A.1.15.-, 7.2.2.c
   H2O [cytosol] + ATP [cytosol] + Mn2+ [extracellular space] -> ADP [cytosol] + Phosphate [cytosol] + Mn2+ [cytosol] + H+ [cytosol]
   Genes: RN70_RS10865 and RN70_RS10870 and RN70_RS10875

67. O2 transport via diffusion (rxn05468_c0)
   O2 [extracellular space] <-> O2 [cytosol]

68. choline transport via proton symport (rxn09692_c0)
   H+ [extracellular space] + Choline [extracellular space] <-> H+ [cytosol] + Choline [cytosol]
   Genes: RN70_RS01845

69. Dipeptide transport via ABC system (gly-glu) (rxn05534_c0)
   H2O [cytosol] + ATP [cytosol] + gly-glu-L [extracellular space] -> ADP [cytosol] + Phosphate [cytosol] + H+ [cytosol] + gly-glu-L [cytosol]
   Genes: RN70_RS09335 or RN70_RS09345 or RN70_RS09340 or (RN70_RS09330 and RN70_RS02025)

70. L-valine transport in via proton symport (rxn05669_c0)
   H+ [extracellular space] + L-Valine [extracellular space] <-> H+ [cytosol] + L-Valine [cytosol]
   Genes: RN70_RS06835

71. oligopeptide-transporting ATPase (rxn05540_c0), EC 3.6.3.23, 3.A.1.5.-
   H2O [cytosol] + ATP [cytosol] + Ala-Gln [extracellular space] -> ADP [cytosol] + Phosphate [cytosol] + H+ [cytosol] + Ala-Gln [cytosol]
   Genes: RN70_RS09335 or RN70_RS09345 or RN70_RS09340 or (RN70_RS09330 and RN70_RS02025)

72. Uracil permease (rxn05197_c0), EC 2.A.40.-.-
   H+ [extracellular space] + Uracil [extracellular space] <-> H+ [cytosol] + Uracil [cytosol]
   Genes: RN70_RS00195 or RN70_RS08345

73. Dipeptide transport via ABC system (met-ala) (rxn05536_c0), EC 3.A.1.5.-
   H2O [cytosol] + ATP [cytosol] + met-L-ala-L [extracellular space] -> ADP [cytosol] + Phosphate [cytosol] + H+ [cytosol] + met-L-ala-L [cytosol]
   Genes: RN70_RS09335 or RN70_RS09345 or RN70_RS09340 or (RN70_RS09330 and RN70_RS02025)

74. Dipeptide transport via ABC system (gly-asn) (rxn05546_c0), EC 3.A.1.5.-
   H2O [cytosol] + ATP [cytosol] + gly-asn-L [extracellular space] -> ADP [cytosol] + Phosphate [cytosol] + H+ [cytosol] + gly-asn-L [cytosol]
   Genes: RN70_RS09335 or RN70_RS09345 or RN70_RS09340 or (RN70_RS09330 and RN70_RS02025)

75. oligopeptide-transporting ATPase (rxn05543_c0), EC 3.6.3.23, 3.A.1.5.-
   H2O [cytosol] + ATP [cytosol] + Ala-His [extracellular space] -> ADP [cytosol] + Phosphate [cytosol] + H+ [cytosol] + Ala-His [cytosol]
   Genes: RN70_RS09335 or RN70_RS09345 or RN70_RS09340 or (RN70_RS09330 and RN70_RS02025)

76. Myo-inositol transporter 1 (rxn05593_c0)
   H+ [extracellular space] + L-Inositol [extracellular space] <-> H+ [cytosol] + L-Inositol [cytosol]
   Genes: RN70_RS02640

77. CO2 transporter via diffusion (rxn05467_c0)
   CO2 [extracellular space] <-> CO2 [cytosol]

78. Ammonia transport via diffusion (rxn05466_c0)
   NH3 [extracellular space] -> NH3 [cytosol]

79. chlorideion transport out via diffusion (rxn10473_c0)
   Cl- [extracellular space] -> Cl- [cytosol]

80. Copper transport via ABC system (rxn10481_c0)
   H2O [cytosol] + ATP [cytosol] + Cu2+ [extracellular space] -> ADP [cytosol] + Phosphate [cytosol] + Cu2+ [cytosol] + H+ [cytosol]
   Genes: RN70_RS07795 and RN70_RS00235 and RN70_RS03980

81. Copper-transporting ATPase (rxn05528_c0), EC 3.6.3.-, 3.6.3.4, 3.A.3.-.-
   H2O [cytosol] + ATP [cytosol] + Cu2+ [cytosol] -> ADP [cytosol] + Phosphate [cytosol] + Cu2+ [extracellular space] + H+ [cytosol]
   Genes: RN70_RS07795 and RN70_RS00235 and RN70_RS03980

82. Mg2+-importing ATPase (rxn10571_c0), EC 3.6.3.2, 7.2.2.m
   H2O [cytosol] + ATP [cytosol] + Mg [extracellular space] -> ADP [cytosol] + Phosphate [cytosol] + H+ [cytosol] + Mg [cytosol]

83. magnesium transport in/out via permease (no H+) (rxn05616_c0), EC 1.A.35.-.-
   Mg [cytosol] <-> Mg [extracellular space]
   Genes: RN70_RS02605